One subsystem of EMBL GEMs Tardiphaga robiniae Vaf 07, a genome-scale metabolic model of Tardiphaga robiniae Vaf 07: 19 reactions and 25 genes.
The model file names no subsystems; reactions are grouped by the subsystem or pathway that their identifiers have in BiGG, VMH, KEGG or MetaCyc, so a group may be only a fragment of its pathway.

- D-Erythrose 4-phosphate + H2O + Phosphoenolpyruvate -> 2-Dehydro-3-deoxy-D-arabino-heptonate 7-phosphate + Phosphate in the cytosol. 3-deoxy-D-arabino-heptulosonate 7-phosphate synthetase (EC 2.5.1.54), encoded by WP_068730566.1.
- 2-Dehydro-3-deoxy-D-arabino-heptonate 7-phosphate -> 3-Dehydroquinate + Phosphate in the cytosol. 3-dehydroquinate synthase (EC 4.2.3.4), encoded by WP_068732983.1.
- 3-Dehydroquinate -> 3-Dehydroshikimate + H2O in the cytosol. 3-dehydroquinate dehydratase, irreversible (EC 4.2.1.10), encoded by WP_068732014.1 or WP_068736735.1.
- 3-Dehydroshikimate + H+ + NADPH <-> NADP+ + Shikimate in the cytosol. Shikimate dehydrogenase (EC 1.1.1.282), encoded by WP_068731220.1 or WP_068733776.1.
- ATP + Shikimate -> ADP + H+ + Shikimate 5-phosphate in the cytosol. Shikimate kinase (EC 2.7.1.71), encoded by WP_068732982.1 or WP_068734719.1.
- Phosphoenolpyruvate + Shikimate 5-phosphate <-> 5-O-(1-Carboxyvinyl)-3-phosphoshikimate + Phosphate in the cytosol. 3-phosphoshikimate 1-carboxyvinyltransferase (EC 2.5.1.19), encoded by WP_086936960.1.
- 5-O-(1-Carboxyvinyl)-3-phosphoshikimate -> Chorismate + Phosphate in the cytosol. Chorismate synthase (EC 4.2.3.5), encoded by WP_068734966.1.
- Chorismate + L-Glutamine -> Anthranilate + L-Glutamate + H+ + Pyruvate in the cytosol. Anthranilate synthase (EC 4.1.3.27), encoded by WP_068733117.1.
- Anthranilate + 5-Phospho-alpha-D-ribose 1-diphosphate -> Diphosphate + N-(5-Phospho-D-ribosyl)anthranilate in the cytosol. Anthranilate phosphoribosyltransferase (EC 2.4.2.18), encoded by WP_068730838.1.
- N-(5-Phospho-D-ribosyl)anthranilate -> 1-(2-Carboxyphenylamino)-1-deoxy-D-ribulose 5-phosphate in the cytosol. Phosphoribosylanthranilate isomerase (irreversible) (EC 5.3.1.24), encoded by WP_068730327.1.
- 1-(2-Carboxyphenylamino)-1-deoxy-D-ribulose 5-phosphate + H+ -> C'-(3-Indolyl)-glycerol 3-phosphate + CO2 + H2O in the cytosol. Indole-3-glycerol-phosphate synthase (EC 4.1.1.48), encoded by WP_068730839.1.
- C'-(3-Indolyl)-glycerol 3-phosphate + L-Serine -> Glyceraldehyde 3-phosphate + H2O + L-Tryptophan in the cytosol. Tryptophan synthase (indoleglycerol phosphate) (EC 4.2.1.20), encoded by WP_068730328.1 and WP_068730329.1.
- C'-(3-Indolyl)-glycerol 3-phosphate -> Glyceraldehyde 3-phosphate + Indole in the cytosol. Tryptophan synthase (indoleglycerol phosphate) (EC 4.2.1.20), encoded by WP_068730329.1.
- Indole + L-Serine -> H2O + L-Tryptophan in the cytosol. Tryptophan synthase (indole) (EC 4.2.1.20), encoded by WP_068730328.1.
- 2-Oxoglutarate + L-Phenylalanine <-> L-Glutamate + Phenylpyruvate in the cytosol. Phenylalanine transaminase (EC 2.6.1.9), encoded by WP_068730241.1 or WP_068730371.1 or WP_068730585.1 or WP_068731379.1 or WP_068733386.1 or WP_068734639.1 or WP_068736864.1.
- 2-Oxoglutarate + L-Tyrosine <-> 3-(4-Hydroxyphenyl)pyruvate + L-Glutamate in the cytosol. Tyrosine transaminase (EC 2.6.1.1, 2.6.1.5, 2.6.1.57), encoded by WP_068730241.1 or WP_068730371.1 or WP_068730585.1 or WP_068731379.1 or WP_068734639.1 or WP_068736864.1.
- Chorismate -> Prephenate in the cytosol. Chorismate mutase (EC 5.4.99.5), no gene assigned.
- NAD+ + Prephenate -> 3-(4-Hydroxyphenyl)pyruvate + CO2 + NADH in the cytosol. Prephenate dehydrogenase (EC 1.3.1.12), encoded by WP_068729167.1 or WP_086936960.1.
- H+ + Prephenate -> CO2 + H2O + Phenylpyruvate in the cytosol. Prephenate dehydratase (EC 4.2.1.91), encoded by WP_068736325.1.

Genes: WP_068730838.1, WP_068733117.1, WP_068734966.1, WP_068730566.1, WP_068732983.1, WP_068732014.1, WP_068736735.1, WP_068730839.1, WP_068730241.1, WP_068730371.1, WP_068730585.1, WP_068731379.1, WP_068733386.1, WP_068734639.1, WP_068736864.1, WP_068729167.1, WP_086936960.1, WP_068736325.1, WP_068730327.1, WP_068731220.1, WP_068733776.1, WP_068732982.1, WP_068734719.1, WP_068730328.1, WP_068730329.1

Subsystem: Tyrosine, Tryptophan, and Phenylalanine Metabolism